# Starch and sucrose metabolism - Ruania alkalisoli
KEGG pathway halt00500
Organism: Ruania alkalisoli (Prokaryotes > Bacteria > Actinomycetota > Ruania)
Derived from the reference map by orthology, which does not show that the pathway is active here.
Class: Metabolism > Carbohydrate metabolism

Glycogen biosynthesis, glucose-1P => glycogen/starch (module M00854, complete in this genome):
1. D-Glucose 1-phosphate => UDP-glucose. UTP + D-Glucose 1-phosphate <=> Diphosphate + UDP-glucose (R00289, EC 2.7.7.9). Catalysed by UTP--glucose-1-phosphate uridylyltransferase: IM660_04385.
2. UDP-glucose => Amylose. UDP-glucose + Amylose <=> UDP + Amylose (R00292, EC 2.4.1.11). Catalysed by glycogen synthase: IM660_14045.
3. From the substrate of step 1: D-Glucose 1-phosphate => ADP-glucose. ATP + D-Glucose 1-phosphate <=> Diphosphate + ADP-glucose (R00948, EC 2.7.7.27). Catalysed by glucose-1-phosphate adenylyltransferase: glgC (IM660_08480).
4. ADP-glucose => Amylose. Reaction R02421. No gene is listed for this step.
5. Amylose <=> Starch (R02110, EC 2.4.1.18). Catalysed by 1,4-alpha-glucan branching enzyme: glgB (IM660_13220).

Trehalose biosynthesis, D-glucose-1P => trehalose (module M00565, partly present):
1. D-Glucose 1-phosphate => ADP-glucose. Reaction R00948 (glgC), as in step 3 of module M00854.
2. ADP-glucose => Amylose. Reaction R02421. No gene is listed for this step.
3. Amylose => Starch. Reaction R02110 (glgB), as in step 5 of module M00854.
4. Starch => Maltodextrin. Starch + n H2O <=> (n+1) Maltodextrin (R11261, EC 3.2.1.68). Catalysed by isoamylase: glgX (IM660_10120), glgX (IM660_13185).
5. Maltodextrin <=> 1-alpha-D-[(1->4)-alpha-D-Glucosyl](n-1)-alpha-D-glucopyranoside (R01824, EC 5.4.99.15). Catalysed by (1->4)-alpha-D-glucan 1-alpha-D-glucosylmutase: treY (IM660_10125).
6. 1-alpha-D-[(1->4)-alpha-D-Glucosyl](n-1)-alpha-D-glucopyranoside => alpha,alpha-Trehalose. 1-alpha-D-[(1->4)-alpha-D-Glucosyl](n-1)-alpha-D-glucopyranoside + H2O <=> alpha,alpha-Trehalose + Maltodextrin (R11256, EC 3.2.1.141). Catalysed by maltooligosyltrehalose trehalohydrolase: treZ (IM660_10130).

Glycogen degradation, glycogen => glucose-6P (module M00855, partly present):
1. Starch => D-Glucose 1-phosphate. Starch + Orthophosphate <=> Amylose + D-Glucose 1-phosphate (R02111, EC 2.4.1.1). Catalysed by glycogen phosphorylase: glgP (IM660_13205); 4-alpha-glucanotransferase: malQ (IM660_06945).
2. D-Glucose 1-phosphate <=> D-Glucose 6-phosphate (R08639, EC 5.4.2.2). Catalysed by phosphoglucomutase: IM660_02515.

Further reactions:
- D-Glucose => D-Glucose 6-phosphate. ATP + D-Glucose <=> ADP + D-Glucose 6-phosphate (R00299, EC 2.7.1.2). Catalysed by glucokinase: IM660_04240, IM660_08565, IM660_19465.
- alpha,alpha-Trehalose => D-Glucose + beta-D-Glucose 1-phosphate. alpha,alpha-Trehalose + Orthophosphate <=> D-Glucose + beta-D-Glucose 1-phosphate (R02727, EC 2.4.1.64). Catalysed by alpha,alpha-trehalose phosphorylase: IM660_02375.
- D-Glucose 6-phosphate <=> D-Fructose 6-phosphate (R00771, EC 5.3.1.9). Catalysed by glucose-6-phosphate isomerase: pgi (IM660_17835).
- UDP-glucose + D-Glucose 6-phosphate => alpha,alpha'-Trehalose 6-phosphate. UDP-glucose + alpha-D-Glucose 6-phosphate <=> UDP + alpha,alpha'-Trehalose 6-phosphate (R02737, EC 2.4.1.15). Catalysed by trehalose 6-phosphate synthase: IM660_03900.
- alpha,alpha'-Trehalose 6-phosphate => alpha,alpha-Trehalose. alpha,alpha'-Trehalose 6-phosphate + H2O <=> alpha,alpha-Trehalose + Orthophosphate (R02778, EC 3.1.3.12). Catalysed by trehalose 6-phosphate phosphatase: otsB (IM660_18045), otsB (IM660_03895).
- alpha,alpha-Trehalose => alpha,alpha'-Trehalose 6-phosphate. alpha,alpha-Trehalose + Protein N(pi)-phospho-L-histidine <=> alpha,alpha'-Trehalose 6-phosphate + Protein histidine (R02780, EC 2.7.1.201). Catalysed by sugar PTS system EIIA component: IM660_06950.
- D-Glucose 1-phosphate + ADP-glucose => alpha-Maltose 1-phosphate. ADP-glucose + D-Glucose 1-phosphate <=> ADP + alpha-Maltose 1-phosphate (R11530, EC 2.4.1.342). Catalysed by alpha-maltose-1-phosphate synthase: glgA (IM660_08485).
- alpha-Maltose 1-phosphate => Amylose. alpha-Maltose 1-phosphate + Amylose(n) <=> Orthophosphate + Amylose(n+2) (R09994, EC 2.4.99.16). Catalysed by starch synthase (maltosyl-transferring): IM660_13210.
- Cellobiose => D-Glucose. Cellobiose + H2O <=> 2 D-Glucose (R00306, EC 3.2.1.21). Catalysed by beta-glucosidase: IM660_18480, IM660_19240; beta-glucosidase: IM660_16145, IM660_02815, IM660_11785, IM660_13290.
- 6-Phospho-beta-D-glucosyl-(1,4)-D-glucose => D-Glucose 6-phosphate + D-Glucose. 6-Phospho-beta-D-glucosyl-(1,4)-D-glucose + H2O <=> D-Glucose + D-Glucose 6-phosphate (R00839, EC 3.2.1.86). Catalysed by 6-phospho-beta-glucosidase: IM660_07145.
- Cellodextrin => Cellobiose + D-Glucose. Cellodextrin + (n-2) H2O <=> (n-2) D-Glucose + Cellobiose (R02887, EC 3.2.1.21). Catalysed by beta-glucosidase: IM660_18480, IM660_19240; beta-glucosidase: IM660_16145, IM660_02815, IM660_11785, IM660_13290.
- Starch <=> Dextrin + Maltose (R02112, EC 3.2.1.1, 3.2.1.133). Catalysed by cyclomaltodextrinase / maltogenic alpha-amylase / neopullulanase: IM660_17175; maltose alpha-D-glucosyltransferase / alpha-amylase: treS (IM660_13215).
- Maltose => D-Glucose. Maltose + H2O <=> 2 D-Glucose (R00028, EC 3.2.1.20). Catalysed by alpha-glucosidase: IM660_01980, IM660_03145.
- Maltose <=> alpha,alpha-Trehalose (R01557, EC 5.4.99.16). Catalysed by maltose alpha-D-glucosyltransferase / alpha-amylase: treS.
- Maltose => Maltose 6'-phosphate. Protein N(pi)-phospho-L-histidine + Maltose <=> Protein histidine + Maltose 6'-phosphate (R04111, EC 2.7.1.208). Catalysed by sugar PTS system EIIA component: IM660_06950.
- Maltose => D-Glucose + Amylose. Amylose + n D-Glucose <=> n Maltose (R05196, EC 2.4.1.25). Catalysed by 4-alpha-glucanotransferase: malQ.
- Cyclomaltodextrin => Maltodextrin. Cyclomaltodextrin + H2O <=> Maltodextrin (R03122, EC 3.2.1.54). Catalysed by cyclomaltodextrinase / maltogenic alpha-amylase / neopullulanase: IM660_17175.
- Maltodextrin => Maltose. Maltodextrin + H2O <=> Maltose (R11262, EC 3.2.1.1, 3.2.1.133). Catalysed by cyclomaltodextrinase / maltogenic alpha-amylase / neopullulanase: IM660_17175; maltose alpha-D-glucosyltransferase / alpha-amylase: treS.
- Sucrose => D-Glucose + D-Fructose. Sucrose + H2O <=> D-Fructose + D-Glucose (R00801, EC 3.2.1.20, 3.2.1.26). Catalysed by alpha-glucosidase: IM660_01980, IM660_03145; beta-fructofuranosidase: IM660_18695, IM660_08535, IM660_11450.
- D-Fructose => D-Fructose 6-phosphate. ATP + D-Fructose <=> ADP + D-Fructose 6-phosphate (R00760, EC 2.7.1.4). Catalysed by fructokinase: IM660_14670.
- Sucrose 6-phosphate => D-Fructose + D-Glucose 6-phosphate. Sucrose 6-phosphate + H2O <=> D-Fructose + D-Glucose 6-phosphate (R03921, EC 3.2.1.26). Catalysed by beta-fructofuranosidase: IM660_18695, IM660_08535, IM660_11450.
- beta-D-Glucoside => D-Glucose. beta-D-Glucoside + H2O <=> D-Glucose + ROH (R03527, EC 3.2.1.21). Catalysed by beta-glucosidase: IM660_18480, IM660_19240; beta-glucosidase: IM660_16145, IM660_02815, IM660_11785, IM660_13290.

Compounds on the reference map, across all species:
UDP-glucose; D-Glucose; D-Fructose 6-phosphate; Sucrose; D-Glucose 6-phosphate; D-Fructose; D-Glucose 1-phosphate; Cellobiose; Maltose; Isomaltose; Starch; Dextran; GDP-glucose; ADP-glucose; CDP-glucose; beta-D-Glucose 1-phosphate; alpha,alpha'-Trehalose 6-phosphate; Amylose; Dextrin; Cellulose; beta-D-Glucoside; 1,3-beta-D-Glucan; Cyclomaltodextrin; alpha,alpha-Trehalose; alpha-D-Glucose 1,6-bisphosphate; Levanbiose; Cellodextrin; Maltodextrin; Sucrose 6'-phosphate; Maltose 6'-phosphate; (2,1-beta-D-Fructosyl)n; 6-Phospho-beta-D-glucosyl-(1,4)-D-glucose; 3-Ketosucrose; Levan; 1-alpha-D-[(1->4)-alpha-D-Glucosyl](n-1)-alpha-D-glucopyranoside; Sucrose 6-phosphate; alpha-Maltose 1-phosphate

Modules complete in this genome:
- Glycogen biosynthesis, glucose-1P => glycogen/starch (M00854)

Related pathways:
- Glycolysis / Gluconeogenesis; Amino sugar and nucleotide sugar metabolism
